Organism: Rattus norvegicus (translated from human by orthology)
Evidence: text mining, prediction, high-throughput screens or automatic expansion of pathway diagrams; not curated as such by hand

Text-mined or predicted regulation:
- Fos (Protein c-Fos) regulates transcription of [this gene product] [ENCODE-proximal, PAZAR, DoRothEA confidence D; PMID 20139302]
- Transcription factors without a cited paper, each regulates transcription of [this gene product]: A0A8I5ZMQ8, A6IHU9, Foxa1, Gata2, Gata3, Tfap2c, Tp53, Zfp263 [PAZAR, DoRothEA confidence D]; Cebpz, Irf1 [ReMap, DoRothEA confidence D]; Foxm1 [ARACNe-GTEx, ReMap, DoRothEA confidence C]; Irf3 [ENCODE-proximal, ReMap, DoRothEA confidence D]; Nfya, Nfyb, Sin3a, Sp1 [ENCODE-proximal]

Target: Prr11
Identifier: A0A8I6GJX6